EMBL GEMs Quasibacillus thermotolerans SGZ 8: Coenzymes and prosthetic groups
Organism: Quasibacillus thermotolerans SGZ 8
5 reactions and 6 genes.
The model file names no subsystems; reactions are grouped by the subsystem or pathway that their identifiers have in BiGG, VMH, KEGG or MetaCyc, so a group may be only a fragment of its pathway.

- 5-amino-1-(5-phospho-D-ribosyl)imidazole + H2O => 4-Amino-5-hydroxymethyl-2-methylpyrimidine + Glycolaldehyde + 0.5 O2 + Phosphate in the cytosol. 4 amino 5 hydroxymethyl 2 methylpyrimidine synthetase, encoded by WP_039232825.1.
- Dethiobiotin + 2 Sulfur => Biotin + H+ + Hydrogen sulfide in the cytosol. Biotin synthase (EC 2.8.1.6), encoded by WP_039236790.1.
- 2 S-Adenosyl-L-methionine + Uroporphyrinogen III => 2 S-Adenosyl-L-homocysteine + 2 H+ + Dihydrosirohydrochlorin in the cytosol. Uroporphyrinogen methyltransferase (EC 2.1.1.107), encoded by WP_039237064.1 or WP_039237520.1.
- NAD+ + Dihydrosirohydrochlorin => H+ + NADH + Sirohydrochlorin in the cytosol. Sirohydrochlorin dehydrogenase  NAD (EC 1.3.1.76), encoded by WP_039237521.1.
- Fe2+ + Sirohydrochlorin => 2 H+ + Siroheme in the cytosol. Sirohydrochlorin ferrochetalase (EC 4.99.1.4), encoded by WP_039237066.1.

Genes: WP_039232825.1, WP_039236790.1, WP_039237521.1, WP_039237066.1, WP_039237064.1, WP_039237520.1